Tyrosine, Tryptophan, and Phenylalanine Metabolism in Denitrovibrio acetiphilus DSM 12809
Subsystem of EMBL GEMs Denitrovibrio acetiphilus DSM 12809, a genome-scale metabolic model of Denitrovibrio acetiphilus DSM 12809. It holds 23 reactions and 24 genes.
The model file names no subsystems; reactions are grouped by the subsystem or pathway that their identifiers have in BiGG, VMH, KEGG or MetaCyc, so a group may be only a fragment of its pathway.

reaction | equation | compartment | EC | gene rule | PMID
3-deoxy-D-arabino-heptulosonate 7-phosphate synthetase | D-Erythrose 4-phosphate + H2O + Phosphoenolpyruvate → 2-Dehydro-3-deoxy-D-arabino-heptonate 7-phosphate + Phosphate | cytosol | 2.5.1.54 | WP_013009538.1 or WP_013009607.1 or WP_013012191.1 | -
3-dehydroquinate synthase | 2-Dehydro-3-deoxy-D-arabino-heptonate 7-phosphate → 3-Dehydroquinate + Phosphate | cytosol | 4.2.3.4 | WP_013009414.1 | -
3-dehydroquinate dehydratase, irreversible | 3-Dehydroquinate → 3-Dehydroshikimate + H2O | cytosol | 4.2.1.10 | WP_013009416.1 | -
Shikimate dehydrogenase | 3-Dehydroshikimate + H+ + NADPH ⇌ NADP+ + Shikimate | cytosol | 1.1.1.282 | WP_013010627.1 | -
Shikimate kinase | ATP + Shikimate → ADP + H+ + Shikimate 5-phosphate | cytosol | 2.7.1.71 | WP_013009413.1 | -
3-phosphoshikimate 1-carboxyvinyltransferase | Phosphoenolpyruvate + Shikimate 5-phosphate ⇌ 5-O-(1-Carboxyvinyl)-3-phosphoshikimate + Phosphate | cytosol | 2.5.1.19 | WP_013012189.1 | -
Chorismate synthase | 5-O-(1-Carboxyvinyl)-3-phosphoshikimate → Chorismate + Phosphate | cytosol | 4.2.3.5 | WP_013011105.1 | -
Anthranilate synthase | Chorismate + L-Glutamine → Anthranilate + L-Glutamate + H+ + Pyruvate | cytosol | 4.1.3.27 | WP_013010466.1 or WP_083772354.1 or (WP_013010466.1 and WP_013010467.1) | -
Anthranilate phosphoribosyltransferase | Anthranilate + 5-Phospho-alpha-D-ribose 1-diphosphate → Diphosphate + N-(5-Phospho-D-ribosyl)anthranilate | cytosol | 2.4.2.18 | WP_013010466.1 or WP_083772354.1 | -
Phosphoribosylanthranilate isomerase (irreversible) | N-(5-Phospho-D-ribosyl)anthranilate → 1-(2-Carboxyphenylamino)-1-deoxy-D-ribulose 5-phosphate | cytosol | 5.3.1.24 | WP_013010470.1 | -
Indole-3-glycerol-phosphate synthase | 1-(2-Carboxyphenylamino)-1-deoxy-D-ribulose 5-phosphate + H+ → C'-(3-Indolyl)-glycerol 3-phosphate + CO2 + H2O | cytosol | 4.1.1.48 | WP_013010469.1 | -
Tryptophan synthase (indoleglycerol phosphate) | C'-(3-Indolyl)-glycerol 3-phosphate + L-Serine → Glyceraldehyde 3-phosphate + H2O + L-Tryptophan | cytosol | 4.2.1.20 | WP_013010471.1 and WP_013010472.1 | -
Tryptophan synthase (indoleglycerol phosphate) | C'-(3-Indolyl)-glycerol 3-phosphate → Glyceraldehyde 3-phosphate + Indole | cytosol | 4.2.1.20 | WP_013010472.1 | -
Tryptophan synthase (indole) | Indole + L-Serine → H2O + L-Tryptophan | cytosol | 4.2.1.20 | WP_013010471.1 | -
Phenylalanine transaminase | 2-Oxoglutarate + L-Phenylalanine ⇌ L-Glutamate + Phenylpyruvate | cytosol | 2.6.1.9 | WP_013009358.1 or WP_013012119.1 or WP_013012130.1 or WP_013012192.1 | -
Tyrosine transaminase | 2-Oxoglutarate + L-Tyrosine ⇌ 3-(4-Hydroxyphenyl)pyruvate + L-Glutamate | cytosol | 2.6.1.1, 2.6.1.5, 2.6.1.57 | WP_013009358.1 or WP_013012119.1 or WP_013012130.1 or WP_013012192.1 | -
Indolepyruvate ferredoxin oxidoreductase (hydroxyphenylpyvurate) | 3-(4-Hydroxyphenyl)pyruvate + CoA + Ferredoxin (oxidized form 4:2) ⇌ CO2 + H+ + 4 Hydroxyphenylacetyl CoA C29H42N7O18P3S + Ferredoxin (reduced form 4:2) | cytosol | - | WP_013010634.1 and WP_013010635.1 | -
Indolepyruvate ferredoxin oxidoreductase (phenylpyvurate) | CoA + Phenylpyruvate + Ferredoxin (oxidized form 4:2) ⇌ CO2 + H+ + Phenylacetyl-CoA + Ferredoxin (reduced form 4:2) | cytosol | - | WP_013010634.1 and WP_013010635.1 | -
Indolepyruvate ferredoxin oxidoreductase | CoA + Indolepyruvate + Ferredoxin (oxidized form 4:2) ⇌ CO2 + H+ + Ferredoxin (reduced form 4:2) + S-2-(indol-3-yl)acetyl-CoA | cytosol | - | WP_013010634.1 and WP_013010635.1 | -
Chorismate mutase | Chorismate → Prephenate | cytosol | 5.4.99.5 | WP_013012193.1 | -
Prephenate dehydrogenase | NAD+ + Prephenate → 3-(4-Hydroxyphenyl)pyruvate + CO2 + NADH | cytosol | 1.3.1.12 | WP_013012190.1 | -
Prephenate dehydratase | H+ + Prephenate → CO2 + H2O + Phenylpyruvate | cytosol | 4.2.1.91 | WP_013012193.1 | -
Quinate dehydrogenase | NAD+ + Quinate ⇌ 3-Dehydroquinate + 2 H+ + NADH | cytosol | 1.1.1.282 | WP_013010627.1 | -